Clusters of the STRING functional association network
Organism: Sus scrofa
Each line gives the genes, then the name.

TMEM242, BAHD1, MIGA2, HSBP1L1, PPP1R35, NEK10, RAD54L2, TATDN2, CYB561A3, FAM76B, GLCCI1, MEOX2, F1SF34_PIG, F1SMH1_PIG, ZFR, CARMIL2, KBTBD2, PPP1R8, FAM53C, LOC100514452, FAM76A, TASOR, RRP8, CRYZL1, NQO2, SERAC1, URB1, TMEM196, MIER1, DYRK1B, PPHLN1, SCAF8, VWA8, DYRK1A, ZNF410, AVEN, CGGBP1, LOC100524737, PDXDC1, TULP4, SUV39H1, SYNM, THAP12, C1orf194, DCAF7, MIGA1, PLD3, MYOF, URB2, PPP1R21, ICA1, USP47, LOC100620490, A0A5G2R9C4_PIG -> Mostly uncharacterized, incl. Chromatin silencing complex, and Mitoguardin
TMEM242, BAHD1, MIGA2, HSBP1L1, PPP1R35, NEK10, TATDN2, F1SF34_PIG, F1SMH1_PIG, ZFR, CARMIL2, TASOR, RRP8, CRYZL1, NQO2, SERAC1, URB1, TMEM196, MIER1, PPHLN1, SCAF8, VWA8, ZNF410, CGGBP1, LOC100524737, PDXDC1, TULP4, SUV39H1, SYNM, THAP12, C1orf194, MIGA1, PLD3, MYOF, URB2, PPP1R21, USP47, A0A5G2R9C4_PIG -> Mostly uncharacterized, incl. Chromatin silencing complex, and Mitoguardin
BAHD1, MIGA2, PPP1R35, NEK10, TATDN2, F1SMH1_PIG, ZFR, TASOR, RRP8, MIER1, PPHLN1, VWA8, ZNF410, PDXDC1, SUV39H1, SYNM, C1orf194, MIGA1, PLD3, MYOF, USP47 -> Mixed, incl. Chromatin silencing complex, and Mitoguardin
MIGA2, NEK10, ZFR, TASOR, PPHLN1, VWA8, ZNF410, SYNM, C1orf194, MIGA1, PLD3, MYOF -> Mixed, incl. Mitoguardin, and Protein localization to heterochromatin
TASOR, PPHLN1, ZNF410, SYNM, PLD3 -> Protein localization to heterochromatin, and PLD-like domain
NEK10, ZFR, VWA8, C1orf194, MYOF -> Mixed, incl. Ferlin A-domain, and Heme export
BAHD1, PPP1R35, TATDN2, RRP8, MIER1, PDXDC1, SUV39H1 -> Mixed, incl. eNoSc complex, and 3-5 ssDNA/RNA exonuclease TatD-like
TMEM242, HSBP1L1, F1SF34_PIG, CARMIL2, CRYZL1, NQO2, SERAC1, URB1, TMEM196, SCAF8, CGGBP1, LOC100524737, TULP4, THAP12, URB2, PPP1R21, A0A5G2R9C4_PIG -> Mostly uncharacterized, incl. Flavodoxin-like fold, and Heat shock factor binding 1
TMEM242, HSBP1L1, CRYZL1, NQO2, SERAC1, TMEM196, SCAF8, TULP4, PPP1R21, A0A5G2R9C4_PIG -> Mixed, incl. Flavodoxin-like fold, and Heat shock factor binding 1
TMEM242, SERAC1, TMEM196, SCAF8, TULP4 -> Mixed, incl. Phosphatidylglycerol acyl-chain remodeling, and Negative regulation of DNA-templated transcription, termination
F1SF34_PIG, CARMIL2, URB1, CGGBP1, LOC100524737, THAP12, URB2 -> Mixed, incl. RNA recognition motif. (a.k.a. RRM, RBD, or RNP domain), and CARMIL C-terminus
MRPL18, MRPL46, MRPL28, MRPL3, MRPL47, MRPL16, MRPL4, MRPL48, MRPL44, MRPL38, MRPL50, MRPL55, MRPS6, MRPL45, MRPL39, MRPL54, MRPL9, MRPL17, MRPL42, MRPL13, MRPL58, MRPL35, MRPL33, MRPL20, MRPL23, MRPL34, MRPL49, MRPL2, MRPL36, MRPL12, MRPL41, MRPL24, GADD45GIP1, A0A287BAP6_PIG, MRPL51, MRPS15, MRPL14, MRPL57, MRPL32, MRPL10, MRPL43, MRPL19, MRPL22, MRPL27, MRPL30, MRPL40, MRPL52, MRPS16, MRPL15 -> Organellar large ribosomal subunit
RAD54L2, CYB561A3, FAM76B, GLCCI1, MEOX2, KBTBD2, PPP1R8, FAM53C, LOC100514452, FAM76A, DYRK1B, DYRK1A, AVEN, DCAF7, ICA1, LOC100620490 -> Mixed, incl. FAM76 protein, and Dual specificity tyrosine-phosphorylation-regulated kinase 1A/1B, catalytic domain
RAD54L2, FAM76B, PPP1R8, FAM53C, FAM76A, DYRK1B, DYRK1A, DCAF7 -> Mixed, incl. FAM76 protein, and Dual specificity tyrosine-phosphorylation-regulated kinase 1A/1B, catalytic domain
RTCB, NUDT14, FAM98B, NUDT17, FAM98A, NUDT6, NUDT18, NUDT22, TRPT1, ZBTB8OS, STYXL1, TTC36, NUDT11, NUDT11-2, A0A287A5G4_PIG, ERI3, NUDT4, SRCIN1, NUDT1, LANCL1, SLFNL1, RTRAF, NUDT5, C2orf49, FAM98C, LOC100513415, A0A5G2QG31_PIG, NUDT7, A0A5G2QLC1_PIG, CCDC24, UHMK1, TRIM39, A0A5G2RAY6_PIG, RNF220, A0A5G2QYW9_PIG, A0A5G2R1S0_PIG, A0A5G2R376_PIG -> Mixed, incl. NUDIX hydrolase domain, and tRNA-splicing ligase complex
MRPL18, MRPL46, MRPL28, MRPL3, MRPL47, MRPL16, MRPL4, MRPL48, MRPL44, MRPL50, MRPL55, MRPS6, MRPL45, MRPL39, MRPL54, MRPL9, MRPL17, MRPL13, MRPL58, MRPL35, MRPL33, MRPL20, MRPL23, MRPL34, MRPL49, MRPL2, MRPL36, MRPL12, MRPL41, MRPL24, GADD45GIP1, A0A287BAP6_PIG, MRPL51, MRPS15, MRPL32, MRPL10, MRPL43, MRPL19, MRPL22, MRPL27, MRPL30, MRPL40, MRPS16, MRPL15 -> Organellar large ribosomal subunit
NUDT14, NUDT17, NUDT6, NUDT18, NUDT22, TRPT1, STYXL1, NUDT11, NUDT11-2, NUDT4, NUDT1, LANCL1, NUDT5, LOC100513415, NUDT7, A0A5G2QLC1_PIG, UHMK1, TRIM39 -> Mixed, incl. NUDIX hydrolase domain, and Ion channel TACAN/TMEM120B
NUDT14, NUDT17, NUDT6, NUDT18, NUDT22, TRPT1, NUDT11, NUDT11-2, NUDT4, NUDT5, NUDT7 -> NUDIX hydrolase domain, and UDP-sugar diphosphatase activity
NUDT14, NUDT17, NUDT18, NUDT11-2, NUDT5 -> 8-oxo-dGDP phosphatase activity, and UDP-sugar diphosphatase activity
MRPL46, MRPL3, MRPL47, MRPL16, MRPL4, MRPL44, MRPL50, MRPS6, MRPL54, MRPL9, MRPL17, MRPL13, MRPL33, MRPL20, MRPL23, MRPL34, MRPL49, MRPL2, MRPL36, MRPL12, MRPL41, MRPL24, A0A287BAP6_PIG, MRPS15, MRPL32, MRPL10, MRPL43, MRPL19, MRPL22, MRPL27, MRPL30, MRPL40, MRPS16, MRPL15 -> Organellar large ribosomal subunit
STYXL1, NUDT1, LANCL1, LOC100513415, UHMK1, TRIM39 -> Mixed, incl. Ion channel TACAN/TMEM120B, and 8-oxo-7,8-dihydroguanosine triphosphate pyrophosphatase activity
RTCB, FAM98B, FAM98A, ZBTB8OS, TTC36, A0A287A5G4_PIG, ERI3, SRCIN1, SLFNL1, RTRAF, C2orf49, FAM98C, CCDC24, RNF220, A0A5G2R1S0_PIG -> tRNA-splicing ligase complex, and ERI-1-like, DEDDh 3-5 exonuclease domain
RTCB, FAM98B, FAM98A, RTRAF, C2orf49 -> tRNA-splicing ligase complex
MRPL46, MRPL3, MRPL47, MRPL16, MRPL4, MRPS6, MRPL9, MRPL17, MRPL13, MRPL33, MRPL20, MRPL23, MRPL34, MRPL2, MRPL36, MRPL12, MRPL41, MRPL24, A0A287BAP6_PIG, MRPS15, MRPL32, MRPL43, MRPL19, MRPL22, MRPL27, MRPL30, MRPL40, MRPS16 -> Organellar large ribosomal subunit
TTC36, A0A287A5G4_PIG, ERI3, SRCIN1, CCDC24, RNF220, A0A5G2R1S0_PIG -> Mixed, incl. ERI-1-like, DEDDh 3-5 exonuclease domain, and Actin interacting protein 3
ZNF582, UBE4B, RNF150, TMEM132B, DIP2C, LSMEM2, WDR45, LHFPL1, SLCO6A1, RNPEPL1, OTUD5, WDR78, ENHO, ARHGAP21, ZNF462, WDR63, CAPN10, WDR37, ZNF473, ANKRD40, RAI1, LRRK1, UBAP2, CLYBL, CCDC85A, CYP4V2, RTL4, LOC100736730, CABCOCO1, USP54, CASC1, CCDC85C, WDR47, SUGCT, A0A5G2QRZ0_PIG, SBSPON, RBP7, KLHL4, GPR19 -> Mostly uncharacterized, incl. Axonemal dynein complex, and CCDC85 family
ZNF582, TMEM132B, DIP2C, LSMEM2, WDR45, OTUD5, WDR78, ENHO, ARHGAP21, ZNF462, WDR63, WDR37, ZNF473, UBAP2, CCDC85A, CYP4V2, CABCOCO1, CASC1, CCDC85C, WDR47, SBSPON, KLHL4, GPR19 -> Mixed, incl. CCDC85 family, and Axonemal dynein complex
TMEM132B, DIP2C, WDR45, OTUD5, WDR78, ENHO, WDR63, WDR37, UBAP2, CYP4V2, WDR47, GPR19 -> Mixed, incl. Dynein light chain binding, and Ubiquitin-associated protein 2
TMEM132B, DIP2C, WDR37, UBAP2, CYP4V2 -> Mixed, incl. Ubiquitin-associated protein 2 , and Guanidinoacetate N-methyltransferase activity
WDR45, OTUD5, WDR78, WDR63, WDR47 -> Mixed, incl. Inner dynein arm, and Positive regulation of TORC2 signaling
MRPL3, MRPL4, MRPS6, MRPL9, MRPL17, MRPL13, MRPL33, MRPL20, MRPL36, MRPL12, A0A287BAP6_PIG, MRPL19, MRPL27, MRPS16 -> Organellar large ribosomal subunit
LSMEM2, ARHGAP21, ZNF473, CCDC85A, CCDC85C, KLHL4 -> Mixed, incl. CCDC85 family, and Maintenance of Golgi location
UBE4B, RNF150, LHFPL1, SLCO6A1, RNPEPL1, CAPN10, ANKRD40, RAI1, LRRK1, CLYBL, RTL4, USP54, SUGCT, RBP7 -> Mostly uncharacterized, incl. CoA-transferase activity, and C-terminal of Roc, COR, domain
MRPS6, MRPL17, MRPL33, MRPL36, MRPL12, A0A287BAP6_PIG, MRPL19, MRPL27, MRPS16 -> Organellar large ribosomal subunit, and Small ribosomal subunit rRNA binding
UBE4B, LHFPL1, SLCO6A1, ANKRD40, LRRK1, RTL4, RBP7 -> Mixed, incl. C-terminal of Roc, COR, domain, and Ubiquitin conjugation factor E4
RNF150, RNPEPL1, CAPN10, RAI1, CLYBL, USP54, SUGCT -> Mixed, incl. CoA-transferase activity, and Pyruvate kinase-like domain superfamily
PPP6R1, SLC17A5, OR6N2, CDIP1, SETDB2, PHF11, THUMPD3, SETD5, TPRA1, NKRF, ZNF879, ARL14EPL, RCOR3, CCDC154, ZNF385B, ZBTB33, SPEN, DUSP16, ZNF579, ATF7IP, SETDB1, CARMIL1, CCDC106, RDH13, ARL14EP, KMT2C, PTP4A1, RCBTB1, ATF7IP2, ZNF513, ITGA2B, HNF4G, NUDT13, LITAF, NAT14, ZNF596, CARHSP1, KMT5C, FIZ1, PRDM2, ISOC2, KCTD5, A0A5G2QYT7_PIG, NKAP, PTPRH -> Mostly uncharacterized, incl. Positive regulation of DNA methylation-dependent heterochromatin assembly, and Cytoplasmic side of late endosome membrane
OR6N2, CDIP1, SETDB2, PHF11, NKRF, ZNF879, ARL14EPL, RCOR3, ZNF385B, ZBTB33, ATF7IP, SETDB1, CARMIL1, ARL14EP, PTP4A1, RCBTB1, ATF7IP2, ZNF513, HNF4G, LITAF, ZNF596, CARHSP1, KCTD5, A0A5G2QYT7_PIG, NKAP -> Mixed, incl. Positive regulation of DNA methylation-dependent heterochromatin assembly, and Cytoplasmic side of late endosome membrane
OR6N2, CDIP1, SETDB2, PHF11, ARL14EPL, ATF7IP, SETDB1, CARMIL1, ARL14EP, PTP4A1, RCBTB1, ATF7IP2, HNF4G, CARHSP1, KCTD5, A0A5G2QYT7_PIG -> Mixed, incl. Positive regulation of DNA methylation-dependent heterochromatin assembly, and ARF7 effector protein, C-terminal
OR6N2, CDIP1, SETDB2, PHF11, CARMIL1, PTP4A1, RCBTB1, HNF4G, CARHSP1, KCTD5 -> Mixed, incl. Actin filament uncapping, and Pre-SET motif
